Bacterial secretion system - Paenilisteria weihenstephanensis
KEGG pathway lwi03070
Organism: Paenilisteria weihenstephanensis (Prokaryotes > Bacteria > Bacilli > Paenilisteria)
Projected from a reference pathway through KEGG orthologs, so not all of it need apply to this organism.
Class: Environmental Information Processing > Membrane transport

Genes
UE46_09455: preprotein translocase subunit SecD [K12257]
UE46_01590: preprotein translocase subunit SecE [K03073]
UE46_03310: preprotein translocase subunit SecG [K03075]
UE46_01820: preprotein translocase subunit SecY [K03076]
UE46_09465: preprotein translocase subunit YajC [K03210]
UE46_16135: OxaA-like protein precursor [K03217]
UE46_08460: OxaA-like protein precursor [K03217]
UE46_02590: preprotein translocase subunit SecA [K03070; EC 7.4.2.8]
UE46_03680: preprotein translocase subunit SecA [K03070; EC 7.4.2.8]
UE46_07595: cell division protein FtsY [K03110]
UE46_07610: signal recognition particle [K03106; EC 3.6.5.4]
UE46_11345: conjugal transfer protein TraG [K03205; EC 7.4.2.8]
